# Glycerophospholipid metabolism - Janibacter indicus
KEGG pathway jte00564
Organism: Janibacter indicus (Prokaryotes > Bacteria > Actinomycetota > Janibacter)
Projected from a reference pathway through KEGG orthologs, so not all of it need apply to this organism.
Class: Metabolism > Lipid metabolism

Reactions
- Phosphatidate => CDP-diacylglycerol. CTP + Phosphatidate <=> Diphosphate + CDP-diacylglycerol (R01799, EC 2.7.7.41). Catalysed by phosphatidate cytidylyltransferase: ASJ30_05090.
- 1,2-Diacyl-sn-glycerol => Phosphatidate. ATP + 1,2-Diacyl-sn-glycerol <=> ADP + Phosphatidate (R02240, EC 2.7.1.107). Catalysed by diacylglycerol kinase (ATP): ASJ30_07830.
- sn-Glycero-3-phosphocholine => sn-Glycerol 3-phosphate + Choline. sn-Glycero-3-phosphocholine + H2O <=> Choline + sn-Glycerol 3-phosphate (R01030, EC 3.1.4.46). Catalysed by glycerophosphoryl diester phosphodiesterase: ASJ30_09300, ASJ30_10470, ASJ30_13130.
- sn-Glycerol 3-phosphate <=> Glycerone phosphate. sn-Glycerol 3-phosphate + NAD+ <=> Glycerone phosphate + NADH + H+ (R00842, EC 1.1.1.94). Catalysed by glycerol-3-phosphate dehydrogenase (NAD(P)+): ASJ30_04800.
- 1-Acyl-sn-glycerol 3-phosphate => Phosphatidate. Phosphatidate + CoA <=> 1-Acyl-sn-glycerol 3-phosphate + Acyl-CoA (R02241, EC 2.3.1.51). Catalysed by 1-acyl-sn-glycerol-3-phosphate acyltransferase: ASJ30_11880, ASJ30_12885.
- sn-Glycerol 3-phosphate <=> Glycerone phosphate. sn-Glycerol 3-phosphate + NADP+ <=> Glycerone phosphate + NADPH + H+ (R00844, EC 1.1.1.94). Catalysed by glycerol-3-phosphate dehydrogenase (NAD(P)+): ASJ30_04800.
- sn-Glycerol 3-phosphate <=> Glycerone phosphate. sn-Glycerol 3-phosphate + FAD <=> Glycerone phosphate + FADH2 (R00848, EC 1.1.5.3). Catalysed by glycerol-3-phosphate dehydrogenase: ASJ30_09875.
- sn-Glycero-3-phosphoethanolamine => Ethanolamine + sn-Glycerol 3-phosphate. sn-Glycero-3-phosphoethanolamine + H2O <=> Ethanolamine + sn-Glycerol 3-phosphate (R01470, EC 3.1.4.46). Catalysed by glycerophosphoryl diester phosphodiesterase: ASJ30_09300, ASJ30_10470, ASJ30_13130.
- CDP-diacylglycerol => Phosphatidylglycerophosphate. CDP-diacylglycerol + sn-Glycerol 3-phosphate <=> CMP + Phosphatidylglycerophosphate (R01801, EC 2.7.8.5). Catalysed by CDP-diacylglycerol---glycerol-3-phosphate 3-phosphatidyltransferase: ASJ30_10100.
- CDP-diacylglycerol + Phosphatidylglycerol => Cardiolipin. Phosphatidylglycerol + CDP-diacylglycerol <=> Cardiolipin + CMP (R02030, EC 2.7.8.41). Catalysed by cardiolipin synthase (CMP-forming): ASJ30_07475.
- Phosphatidylglycerol => Cardiolipin. 2 Phosphatidylglycerol <=> Cardiolipin + Glycerol (R07390, EC 2.7.8.-). Catalysed by cardiolipin synthase A/B: ASJ30_02740.
